Protoporphyrin-IX biosynthesis in Pseudomonas mangrovi

Class: Porphyrin-containing compound metabolism. Proteins placed by automatic annotation (unreviewed entries).

Sub-pathway: 5-aminolevulinate from L-glutamyl-tRNA(Glu)
Step 1 of 2: glutamyl-tRNA reductase (EC 1.2.1.70). Genes: hemA (DBO85_05820, A0A2T5PBS8)
  (S)-4-amino-5-oxopentanoate + tRNA(Glu) + NADP(+) = L-glutamyl-tRNA(Glu) + NADPH + H(+) [RHEA:12344]
Step 2 of 2: glutamate-1-semialdehyde 2,1-aminomutase (EC 5.4.3.8). Genes: hemL (DBO85_11965, A0A2T5P8J4)
  (S)-4-amino-5-oxopentanoate = 5-aminolevulinate [RHEA:14265]

Sub-pathway: coproporphyrinogen-III from 5-aminolevulinate
Step 1 of 4: porphobilinogen synthase (EC 4.2.1.24). Genes: DBO85_07350 (A0A2T5PBH5)
  2 5-aminolevulinate = porphobilinogen + 2 H2O + H(+) [RHEA:24064]
Step 2 of 4: hydroxymethylbilane synthase (EC 2.5.1.61). Genes: hemC (DBO85_17055, A0A2T5P5F2)
  4 porphobilinogen + H2O = hydroxymethylbilane + 4 NH4(+) [RHEA:13185]
Step 3 of 4: uroporphyrinogen-III synthase (EC 4.2.1.75). Genes: DBO85_17050 (A0A2T5P611)
  hydroxymethylbilane = uroporphyrinogen III + H2O [RHEA:18965]
Step 4 of 4: uroporphyrinogen decarboxylase (EC 4.1.1.37). Genes: hemE (DBO85_16710, A0A2T5P5F5)
  uroporphyrinogen III + 4 H(+) = coproporphyrinogen III + 4 CO2 [RHEA:19865]

Sub-pathway: protoporphyrinogen-IX from coproporphyrinogen-III (AdoMet route)
Step 1 of 1: coproporphyrinogen dehydrogenase (EC 1.3.98.3). Genes: hemN (DBO85_13325, A0A2T5P6E1), hemN (DBO85_04820, A0A2T5PCJ5)
  coproporphyrinogen III + 2 S-adenosyl-L-methionine = protoporphyrinogen IX + 2 5'-deoxyadenosine + 2 L-methionine + 2 CO2 [RHEA:15425]

Sub-pathway: protoporphyrinogen-IX from coproporphyrinogen-III (O2 route)
Step 1 of 1: coproporphyrinogen oxidase (EC 1.3.3.3). Genes: hemF (DBO85_10740, A0A2T5PA13)
  coproporphyrinogen III + O2 + 2 H(+) = protoporphyrinogen IX + 2 CO2 + 2 H2O [RHEA:18257]

Sub-pathway: protoporphyrin-IX from protoporphyrinogen-IX
Step 1 of 1. Genes: DBO85_13380 (A0A2T5P6F0), hemJ (DBO85_06560, A0A2T5PB23)
  protoporphyrinogen IX + 3 A = protoporphyrin IX + 3 AH2 [RHEA:62000]
